Pathway: Propanoate metabolism - Alteromonas mediterranea U8
KEGG pathway amao00640
Organism: Alteromonas mediterranea U8 (Prokaryotes > Bacteria > other Gammaproteobacteria > Alteromonas)
The steps and any description are KEGG's general ones. This genome's genes are matched to them by orthology.
Class: Metabolism > Carbohydrate metabolism

Methylcitrate cycle (module M00982, complete in this genome):
1) Oxaloacetate + Propanoyl-CoA <=> 2-Methylcitrate. 2-Methylcitrate + CoA <=> Propanoyl-CoA + Oxaloacetate + H2O (R00931, EC 2.3.3.5). Catalysed by 2-methylcitrate synthase: I634_15170.
2) 2-Methylcitrate => 2-Methyl-trans-aconitate. 2-Methylcitrate <=> 2-Methyl-trans-aconitate + H2O (R11263, EC 4.2.1.117). Catalysed by 2-methylcitrate dehydratase (2-methyl-trans-aconitate forming): I634_15175.
3) 2-Methyl-trans-aconitate <=> (Z)-But-2-ene-1,2,3-tricarboxylate (R11264, EC 5.3.3.-). Catalysed by 2-methylaconitate isomerase: I634_15180.
4) (Z)-But-2-ene-1,2,3-tricarboxylate <=> (2S,3R)-3-Hydroxybutane-1,2,3-tricarboxylate. (2S,3R)-3-Hydroxybutane-1,2,3-tricarboxylate <=> (Z)-But-2-ene-1,2,3-tricarboxylate + H2O (R04425, EC 4.2.1.99). Catalysed by aconitate hydratase 2 / 2-methylisocitrate dehydratase: I634_03910; aconitate hydratase A / 2-methylisocitrate dehydratase: I634_02205.
5) (2S,3R)-3-Hydroxybutane-1,2,3-tricarboxylate <=> Succinate. (2S,3R)-3-Hydroxybutane-1,2,3-tricarboxylate <=> Pyruvate + Succinate (R00409, EC 4.1.3.30). Catalysed by isocitrate/methylisocitrate lyase: I634_13430; methylisocitrate lyase: prpB (I634_15165).
6) Succinate => Fumarate. Quinone + Succinate <=> Hydroquinone + Fumarate (R02164, EC 1.3.5.1). Catalysed by succinate dehydrogenase flavoprotein subunit: sdhA (I634_09575); succinate dehydrogenase iron-sulfur subunit: I634_09580; succinate dehydrogenase cytochrome b subunit: I634_09565; succinate dehydrogenase membrane anchor subunit: I634_09570.
7) Fumarate => (S)-Malate. (S)-Malate <=> Fumarate + H2O (R01082, EC 4.2.1.2). Catalysed by fumarate hydratase, class I: I634_10020; fumarate hydratase, class II: I634_15380.
8) (S)-Malate => Oxaloacetate. (S)-Malate + NAD+ <=> Oxaloacetate + NADH + H+ (R00342, EC 1.1.1.37). Catalysed by malate dehydrogenase: I634_16695.

Dimethylsulfoniopropionate (DMSP) degradation, cleavage pathway, DMSP => acetyl-CoA (module M00991, partly present):
1) S,S-Dimethyl-beta-propiothetin => Dimethyl sulfide + 3-Hydroxypropanoate. Reaction R13452. No gene is listed for this step.
2) 3-Hydroxypropanoate <=> 3-Oxopropanoate (R13457). Catalysed by 3-hydroxypropionate dehydrogenase: I634_07090.
3) 3-Oxopropanoate => Acetyl-CoA. 3-Oxopropanoate + CoA + NAD+ <=> Acetyl-CoA + CO2 + NADH + H+ (R00705, EC 1.2.1.18, 1.2.1.27). Catalysed by malonate-semialdehyde dehydrogenase (acetylating) / methylmalonate-semialdehyde dehydrogenase: I634_15935, I634_16550. Alternatively: 3-Oxopropanoate + CoA + NADP+ <=> Acetyl-CoA + CO2 + NADPH + H+ (R00706, EC 1.2.1.18). Catalysed by malonate-semialdehyde dehydrogenase (acetylating) / methylmalonate-semialdehyde dehydrogenase: I634_15935, I634_16550.

Further reactions:
  Propenoyl-CoA <=> 3-Hydroxypropionyl-CoA. 3-Hydroxypropionyl-CoA <=> Propenoyl-CoA + H2O (R03045, EC 4.2.1.17). Catalysed by 3-hydroxyacyl-CoA dehydrogenase / enoyl-CoA hydratase / 3-hydroxybutyryl-CoA epimerase: fadJ (I634_06275); 3-hydroxyacyl-CoA dehydrogenase / enoyl-CoA hydratase / 3-hydroxybutyryl-CoA epimerase / enoyl-CoA isomerase: fadB (I634_03140).
  Propanoyl-CoA <=> Propionyladenylate. Propionyladenylate + CoA <=> AMP + Propanoyl-CoA (R00926, EC 6.2.1.1, 6.2.1.17). Catalysed by acetyl-CoA synthetase: I634_16810; propionyl-CoA synthetase: I634_07155.
  Propionyladenylate <=> Propanoate. ATP + Propanoate <=> Diphosphate + Propionyladenylate (R01354, EC 6.2.1.1, 6.2.1.17). Catalysed by acetyl-CoA synthetase: I634_16810; propionyl-CoA synthetase: I634_07155.
  Propanoyl phosphate <=> Propanoyl-CoA. Propanoyl-CoA + Orthophosphate <=> Propanoyl phosphate + CoA (R00921, EC 2.3.1.8). Catalysed by phosphate acetyltransferase: I634_07205.
  Thiamin diphosphate + 2-Oxobutanoate => 2-(alpha-Hydroxypropyl)thiamine diphosphate. 2-Oxobutanoate + Thiamin diphosphate <=> 2-(alpha-Hydroxypropyl)thiamine diphosphate + CO2 (R10996, EC 1.2.4.4). Catalysed by 2-oxoisovalerate dehydrogenase E1 component subunit alpha: I634_10040; 2-oxoisovalerate dehydrogenase E1 component subunit beta: I634_10045.
  2-(alpha-Hydroxypropyl)thiamine diphosphate + Enzyme N6-(lipoyl)lysine <=> Enzyme N6-(S-propyldihydrolipoyl)lysine + Thiamin diphosphate (R10997, EC 1.2.4.4). Catalysed by 2-oxoisovalerate dehydrogenase E1 component subunit alpha: I634_10040; 2-oxoisovalerate dehydrogenase E1 component subunit beta: I634_10045.
  Enzyme N6-(S-propyldihydrolipoyl)lysine => Enzyme N6-(dihydrolipoyl)lysine + Propanoyl-CoA. Propanoyl-CoA + Enzyme N6-(dihydrolipoyl)lysine <=> CoA + Enzyme N6-(S-propyldihydrolipoyl)lysine (R10998, EC 2.3.1.168). Catalysed by 2-oxoisovalerate dehydrogenase E2 component (dihydrolipoyl transacylase): I634_10050.
  Enzyme N6-(dihydrolipoyl)lysine => Enzyme N6-(lipoyl)lysine. Enzyme N6-(dihydrolipoyl)lysine + NAD+ <=> Enzyme N6-(lipoyl)lysine + NADH + H+ (R07618, EC 1.8.1.4). Catalysed by dihydrolipoyl dehydrogenase: I634_14520.
  Propanoate <=> Propanoyl phosphate. ATP + Propanoate <=> ADP + Propanoyl phosphate (R01353, EC 2.7.2.1). Catalysed by acetate kinase: I634_07200.
  Propenoyl-CoA => Propanoyl-CoA. Propanoyl-CoA + NADP+ <=> Propenoyl-CoA + NADPH + H+ (R00919, EC 1.3.1.-). Catalysed by acrylyl-CoA reductase (NADPH): I634_12085.
  Acetyl-CoA => Malonyl-CoA. ATP + Acetyl-CoA + HCO3- <=> ADP + Orthophosphate + Malonyl-CoA (R00742, EC 6.4.1.2). Catalysed by acetyl-CoA carboxylase, biotin carboxylase subunit: I634_18480; acetyl-CoA carboxylase carboxyl transferase subunit alpha: I634_05055; acetyl-CoA carboxylase carboxyl transferase subunit beta: I634_12145; acetyl-CoA carboxylase biotin carboxyl carrier protein: I634_18475.
  (S)-Methylmalonate semialdehyde => Propanoyl-CoA. (S)-Methylmalonate semialdehyde + CoA + NAD+ <=> Propanoyl-CoA + CO2 + NADH + H+ (R00935, EC 1.2.1.27). Catalysed by malonate-semialdehyde dehydrogenase (acetylating) / methylmalonate-semialdehyde dehydrogenase: I634_15935, I634_16550.
  Succinate <=> Succinyl-CoA. ATP + Succinate + CoA <=> ADP + Orthophosphate + Succinyl-CoA (R00405, EC 6.2.1.5). Catalysed by succinyl-CoA synthetase alpha subunit: I634_09600; succinyl-CoA synthetase beta subunit: I634_09595.
  Glycerone phosphate => Methylglyoxal. Glycerone phosphate <=> Methylglyoxal + Orthophosphate (R01016, EC 4.2.3.3). Catalysed by methylglyoxal synthase: mgsA (I634_02630).
  Methylglyoxal => Hydroxyacetone. Methylglyoxal + NADPH + H+ <=> Hydroxyacetone + NADP+ (R02528, EC 1.1.1.-). Catalysed by NADP-dependent alcohol dehydrogenase: I634_11930.

Modules complete in this genome:
  Methylcitrate cycle (M00982)
